Organism: Mesorhizobium temperatum. Proteins placed by automatic annotation (unreviewed entries).

Sub-pathway: (S)-malate from isocitrate
Step 2 of 2: malate synthase (EC 2.3.3.9). Genes: glcB (CIT26_03705, A0A271LUK1)
  glyoxylate + acetyl-CoA + H2O = (S)-malate + CoA + H(+) [RHEA:18181]

Pathway: glyoxylate cycle (carbohydrate metabolism) in Mesorhizobium temperatum.
